Glyoxylate cycle in Micromonospora inyonensis

Class: Carbohydrate metabolism. Proteins placed by automatic annotation (unreviewed entries).

Sub-pathway: (S)-malate from isocitrate
Step 2 of 2: malate synthase (EC 2.3.3.9). Genes: GA0074694_4398 (A0A1C6S9T7)
  glyoxylate + acetyl-CoA + H2O = (S)-malate + CoA + H(+) [RHEA:18181]
